Purine metabolism - Sulfurovum sp. NBC37-1
KEGG pathway sun00230
Organism: Sulfurovum sp. NBC37-1 (Prokaryotes > Bacteria > Campylobacterota > Sulfurovum)
Derived from the reference map by orthology, which does not show that the pathway is active here.
Class: Metabolism > Nucleotide metabolism

## Guanine ribonucleotide biosynthesis, IMP => GDP,GTP (module M00050, complete in this genome)
1) IMP => Xanthosine 5'-phosphate. IMP + NAD+ + H2O <=> Xanthosine 5'-phosphate + NADH + H+ (R01130, EC 1.1.1.205). Catalysed by IMP dehydrogenase: guaB (SUN_1794).
2) Xanthosine 5'-phosphate => GMP. ATP + Xanthosine 5'-phosphate + Ammonia <=> AMP + Diphosphate + GMP (R01230, EC 6.3.5.2). Catalysed by GMP synthase (glutamine-hydrolysing): guaA (SUN_1897). Alternatively: ATP + Xanthosine 5'-phosphate + L-Glutamine + H2O <=> AMP + Diphosphate + GMP + L-Glutamate (R01231, EC 6.3.5.2). Catalysed by GMP synthase (glutamine-hydrolysing): guaA.
3) GMP <=> GDP. ATP + GMP <=> ADP + GDP (R00332, EC 2.7.4.8). Catalysed by guanylate kinase: gmk (SUN_2210).
4) GDP <=> GTP. ATP + GDP <=> ADP + GTP (R00330, EC 2.7.4.6). Catalysed by nucleoside-diphosphate kinase: ndk (SUN_2052).

## Adenine ribonucleotide biosynthesis, IMP => ADP,ATP (module M00049, complete in this genome)
1) IMP => N6-(1,2-Dicarboxyethyl)-AMP. GTP + IMP + L-Aspartate <=> GDP + Orthophosphate + N6-(1,2-Dicarboxyethyl)-AMP (R01135, EC 6.3.4.4). Catalysed by adenylosuccinate synthase: purA (SUN_0174).
2) N6-(1,2-Dicarboxyethyl)-AMP => AMP. N6-(1,2-Dicarboxyethyl)-AMP <=> Fumarate + AMP (R01083, EC 4.3.2.2). Catalysed by adenylosuccinate lyase: SUN_2371.
3) AMP <=> ADP. ATP + AMP <=> 2 ADP (R00127, EC 2.7.4.3). Catalysed by adenylate kinase: SUN_0411, SUN_1507.
4) ADP <=> ATP. ATP + NDP <=> ADP + Nucleoside triphosphate (R00331, EC 2.7.4.6). Catalysed by nucleoside-diphosphate kinase: ndk.

## Deoxyribonucleotide biosynthesis, ADP/GDP/CDP/UDP => dATP/dGTP/dCTP/dUTP (module M00053, complete in this genome)
1) ADP => dADP. dADP + Thioredoxin disulfide + H2O <=> Thioredoxin + ADP (R02017, EC 1.17.4.1). Catalysed by ribonucleoside-diphosphate reductase alpha chain: nrdA (SUN_2372); ribonucleoside-diphosphate reductase beta chain: SUN_0252, SUN_2398.
2) dADP <=> dATP. ATP + dADP <=> ADP + dATP (R01137, EC 2.7.4.6). Catalysed by nucleoside-diphosphate kinase: ndk.
3) New starting compound: GDP => dGDP. dGDP + Thioredoxin disulfide + H2O <=> GDP + Thioredoxin (R02019, EC 1.17.4.1). Catalysed by ribonucleoside-diphosphate reductase alpha chain: nrdA; ribonucleoside-diphosphate reductase beta chain: SUN_0252, SUN_2398.
4) dGDP <=> dGTP. ATP + dGDP <=> ADP + dGTP (R01857, EC 2.7.4.6). Catalysed by nucleoside-diphosphate kinase: ndk.
5) New starting compound: CDP => dCDP. dCDP + Thioredoxin disulfide + H2O <=> Thioredoxin + CDP (R02024, EC 1.17.4.1). Catalysed by ribonucleoside-diphosphate reductase alpha chain: nrdA; ribonucleoside-diphosphate reductase beta chain: SUN_0252, SUN_2398.
6) dCDP => dCTP. ATP + dCDP <=> ADP + dCTP (R02326, EC 2.7.4.6). Catalysed by nucleoside-diphosphate kinase: ndk.
7) New starting compound: UDP => dUDP. dUDP + Thioredoxin disulfide + H2O <=> Thioredoxin + UDP (R02018, EC 1.17.4.1). Catalysed by ribonucleoside-diphosphate reductase alpha chain: nrdA; ribonucleoside-diphosphate reductase beta chain: SUN_0252, SUN_2398.
8) dUDP => dUTP. ATP + dUDP <=> ADP + dUTP (R02331, EC 2.7.4.6). Catalysed by nucleoside-diphosphate kinase: ndk.

## De novo purine biosynthesis, PRPP + glutamine => IMP (module M00048, partly present)
1) 5-Phospho-alpha-D-ribose 1-diphosphate + L-Glutamine => 5-Phosphoribosylamine. 5-Phosphoribosylamine + Diphosphate + L-Glutamate <=> L-Glutamine + 5-Phospho-alpha-D-ribose 1-diphosphate + H2O (R01072, EC 2.4.2.14). Catalysed by amidophosphoribosyltransferase: purF (SUN_0236).
2) 5-Phosphoribosylamine => 5'-Phosphoribosylglycinamide. ATP + 5-Phosphoribosylamine + Glycine <=> ADP + Orthophosphate + 5'-Phosphoribosylglycinamide (R04144, EC 6.3.4.13). Catalysed by phosphoribosylamine---glycine ligase: purD (SUN_1891).
3) 5'-Phosphoribosylglycinamide => 5'-Phosphoribosyl-N-formylglycinamide. 10-Formyltetrahydrofolate + 5'-Phosphoribosylglycinamide <=> Tetrahydrofolate + 5'-Phosphoribosyl-N-formylglycinamide (R04325, EC 2.1.2.2). Catalysed by phosphoribosylglycinamide formyltransferase 1: purN (SUN_0159). Alternatively: Formate + ATP + 5'-Phosphoribosylglycinamide <=> ADP + Orthophosphate + 5'-Phosphoribosyl-N-formylglycinamide (R06974, EC 6.3.1.21). Catalysed by phosphoribosylglycinamide formyltransferase 2: purT (SUN_0155).
4) 5'-Phosphoribosyl-N-formylglycinamide => 2-(Formamido)-N1-(5'-phosphoribosyl)acetamidine. ATP + 5'-Phosphoribosyl-N-formylglycinamide + L-Glutamine + H2O <=> ADP + Orthophosphate + 2-(Formamido)-N1-(5'-phosphoribosyl)acetamidine + L-Glutamate (R04463, EC 6.3.5.3). Catalysed by phosphoribosylformylglycinamidine synthase subunit PurS: SUN_1462; phosphoribosylformylglycinamidine synthase subunit PurQ / glutaminase: SUN_1463; phosphoribosylformylglycinamidine synthase subunit PurL: SUN_1565.
5) 2-(Formamido)-N1-(5'-phosphoribosyl)acetamidine => Aminoimidazole ribotide. ATP + 2-(Formamido)-N1-(5'-phosphoribosyl)acetamidine <=> ADP + Orthophosphate + Aminoimidazole ribotide (R04208, EC 6.3.3.1). Catalysed by phosphoribosylformylglycinamidine cyclo-ligase: purM (SUN_2360).
6) Aminoimidazole ribotide => 5-Carboxyamino-1-(5-phospho-D-ribosyl)imidazole. Reaction R07404. No gene is listed for this step.
7) 5-Carboxyamino-1-(5-phospho-D-ribosyl)imidazole <=> 1-(5-Phospho-D-ribosyl)-5-amino-4-imidazolecarboxylate (R07405, EC 5.4.99.18). Catalysed by 5-(carboxyamino)imidazole ribonucleotide mutase: purE (SUN_0356).
8) 1-(5-Phospho-D-ribosyl)-5-amino-4-imidazolecarboxylate <=> 1-(5'-Phosphoribosyl)-5-amino-4-(N-succinocarboxamide)-imidazole. ATP + 1-(5-Phospho-D-ribosyl)-5-amino-4-imidazolecarboxylate + L-Aspartate <=> ADP + Orthophosphate + 1-(5'-Phosphoribosyl)-5-amino-4-(N-succinocarboxamide)-imidazole (R04591, EC 6.3.2.6). Catalysed by phosphoribosylaminoimidazole-succinocarboxamide synthase: purC (SUN_1461).
9) 1-(5'-Phosphoribosyl)-5-amino-4-(N-succinocarboxamide)-imidazole <=> 1-(5'-Phosphoribosyl)-5-amino-4-imidazolecarboxamide. 1-(5'-Phosphoribosyl)-5-amino-4-(N-succinocarboxamide)-imidazole <=> Fumarate + 1-(5'-Phosphoribosyl)-5-amino-4-imidazolecarboxamide (R04559, EC 4.3.2.2). Catalysed by adenylosuccinate lyase: SUN_2371.
10) 1-(5'-Phosphoribosyl)-5-amino-4-imidazolecarboxamide => 1-(5'-Phosphoribosyl)-5-formamido-4-imidazolecarboxamide. 10-Formyltetrahydrofolate + 1-(5'-Phosphoribosyl)-5-amino-4-imidazolecarboxamide <=> Tetrahydrofolate + 1-(5'-Phosphoribosyl)-5-formamido-4-imidazolecarboxamide (R04560, EC 2.1.2.3). Catalysed by phosphoribosylaminoimidazolecarboxamide formyltransferase / IMP cyclohydrolase: purH (SUN_1564).
11) 1-(5'-Phosphoribosyl)-5-formamido-4-imidazolecarboxamide <=> IMP. IMP + H2O <=> 1-(5'-Phosphoribosyl)-5-formamido-4-imidazolecarboxamide (R01127, EC 3.5.4.10). Catalysed by phosphoribosylaminoimidazolecarboxamide formyltransferase / IMP cyclohydrolase: purH.

## Adenine ribonucleotide degradation, AMP => Urate (module M00958, partly present)
1) AMP => IMP. Reaction R00181. No gene is listed for this step.
2) IMP => Inosine. IMP + H2O <=> Inosine + Orthophosphate (R01126, EC 3.1.3.5). Catalysed by 5'-nucleotidase: SUN_1006; 5'/3'-nucleotidase: surE (SUN_1306); 5'-nucleotidase / UDP-sugar diphosphatase: SUN_0890, SUN_2036.
3) From the substrate of step 1: AMP => Adenosine. AMP + H2O <=> Adenosine + Orthophosphate (R00183, EC 3.1.3.5). Catalysed by 5'-nucleotidase: SUN_1006; 5'/3'-nucleotidase: surE; 5'-nucleotidase / UDP-sugar diphosphatase: SUN_0890, SUN_2036.
4) Adenosine => Inosine. Adenosine + H2O <=> Inosine + Ammonia (R01560, EC 3.5.4.4). Catalysed by purine-nucleoside/S-methyl-5'-thioadenosine phosphorylase / adenosine deaminase: SUN_1371.
5) Inosine <=> Hypoxanthine. Inosine + Orthophosphate <=> Hypoxanthine + alpha-D-Ribose 1-phosphate (R01863, EC 2.4.2.1). Catalysed by purine-nucleoside/S-methyl-5'-thioadenosine phosphorylase / adenosine deaminase: SUN_1371; purine/pyrimidine-nucleoside phosphorylase: SUN_2396.
6) Hypoxanthine => Xanthine. Reaction R01768 or R01769. No gene is listed for this step.
7) Xanthine => Urate. Reaction R02103 or R02107. No gene is listed for this step.

## Guanine ribonucleotide degradation, GMP => Urate (module M00959, partly present)
1) GMP => Guanosine. GMP + H2O <=> Guanosine + Orthophosphate (R01227, EC 3.1.3.5). Catalysed by 5'-nucleotidase: SUN_1006; 5'/3'-nucleotidase: surE; 5'-nucleotidase / UDP-sugar diphosphatase: SUN_0890, SUN_2036.
2) Guanosine <=> Guanine. Guanosine + Orthophosphate <=> Guanine + alpha-D-Ribose 1-phosphate (R02147, EC 2.4.2.1). Catalysed by purine-nucleoside/S-methyl-5'-thioadenosine phosphorylase / adenosine deaminase: SUN_1371; purine/pyrimidine-nucleoside phosphorylase: SUN_2396.
3) Guanine => Xanthine. Guanine + H2O <=> Xanthine + Ammonia (R01676, EC 3.5.4.3). Catalysed by guanine deaminase: SUN_1183.
4) Xanthine => Urate. Reaction R02103 or R02107. No gene is listed for this step.

## Further reactions
  D-Ribose 5-phosphate => 5-Phospho-alpha-D-ribose 1-diphosphate. ATP + D-Ribose 5-phosphate <=> AMP + 5-Phospho-alpha-D-ribose 1-diphosphate (R01049, EC 2.7.6.1). Catalysed by ribose-phosphate pyrophosphokinase: prsA (SUN_1045).
  1-(5'-Phosphoribosyl)-5-amino-4-imidazolecarboxamide <=> 5-Amino-4-imidazolecarboxyamide. 1-(5'-Phosphoribosyl)-5-amino-4-imidazolecarboxamide + Diphosphate <=> 5-Amino-4-imidazolecarboxyamide + 5-Phospho-alpha-D-ribose 1-diphosphate (R04378, EC 2.4.2.7). Catalysed by adenine phosphoribosyltransferase: apt (SUN_0659).
  Adenine => Hypoxanthine. Adenine + H2O <=> Hypoxanthine + Ammonia (R01244, EC 3.5.4.2). Catalysed by adenine deaminase: ade (SUN_0856).
  dAMP <=> dADP. ATP + dAMP <=> ADP + dADP (R01547, EC 2.7.4.3). Catalysed by adenylate kinase: SUN_0411, SUN_1507.
  dAMP <=> Deoxyadenosine. dAMP + H2O <=> Deoxyadenosine + Orthophosphate (R02088, EC 3.1.3.5). Catalysed by 5'-nucleotidase: SUN_1006; 5'/3'-nucleotidase: surE; 5'-nucleotidase / UDP-sugar diphosphatase: SUN_0890, SUN_2036.
  AMP <=> Adenine. AMP + Diphosphate <=> Adenine + 5-Phospho-alpha-D-ribose 1-diphosphate (R00190, EC 2.4.2.7). Catalysed by adenine phosphoribosyltransferase: apt.
  Adenosine <=> Adenine. Adenosine + Orthophosphate <=> Adenine + alpha-D-Ribose 1-phosphate (R01561, EC 2.4.2.1). Catalysed by purine-nucleoside/S-methyl-5'-thioadenosine phosphorylase / adenosine deaminase: SUN_1371; purine/pyrimidine-nucleoside phosphorylase: SUN_2396.
  Xanthine => Xanthosine 5'-phosphate. Xanthosine 5'-phosphate + Diphosphate <=> Xanthine + 5-Phospho-alpha-D-ribose 1-diphosphate (R02142, EC 2.4.2.22). Catalysed by xanthine phosphoribosyltransferase: SUN_1505.
  Xanthosine 5'-phosphate => Xanthosine. Xanthosine 5'-phosphate + H2O <=> Xanthosine + Orthophosphate (R02719, EC 3.1.3.5). Catalysed by 5'-nucleotidase: SUN_1006; 5'/3'-nucleotidase: surE; 5'-nucleotidase / UDP-sugar diphosphatase: SUN_0890, SUN_2036.
  Xanthosine <=> Xanthine. Xanthosine + Orthophosphate <=> Xanthine + alpha-D-Ribose 1-phosphate (R02297, EC 2.4.2.1). Catalysed by purine/pyrimidine-nucleoside phosphorylase: SUN_2396.
  P1,P4-Bis(5'-adenosyl)tetraphosphate => ADP. P1,P4-Bis(5'-adenosyl)tetraphosphate + H2O <=> 2 ADP (R00125, EC 3.6.1.41). Catalysed by bis(5'-nucleosyl)-tetraphosphatase (symmetrical): apaH (SUN_0610).
  ATP => 3',5'-Cyclic AMP. ATP <=> 3',5'-Cyclic AMP + Diphosphate (R00089, EC 4.6.1.1). Catalysed by adenylate cyclase: SUN_1191, SUN_1855.
  3',5'-Cyclic AMP => AMP. 3',5'-Cyclic AMP + H2O <=> AMP (R00191, EC 3.1.4.17, 3.1.4.53). Catalysed by 3',5'-cyclic-AMP phosphodiesterase: SUN_0492; 3',5'-cyclic-nucleotide phosphodiesterase: SUN_1876.
  ATP => dATP. ATP + Formate <=> dATP + CO2 + H2O (R11634, EC 1.1.98.6). Catalysed by ribonucleoside-triphosphate reductase (formate): nrdD (SUN_0254).
  Guanine => GMP. GMP + Diphosphate <=> Guanine + 5-Phospho-alpha-D-ribose 1-diphosphate (R01229, EC 2.4.2.22). Catalysed by xanthine phosphoribosyltransferase: SUN_1505.
  dGTP => dGMP. dGTP + H2O <=> dGMP + Diphosphate (R01855, EC 3.6.1.-). Catalysed by XTP/dITP diphosphohydrolase: SUN_0168.
  dGMP <=> Deoxyguanosine. dGMP + H2O <=> Deoxyguanosine + Orthophosphate (R01968, EC 3.1.3.5). Catalysed by 5'-nucleotidase: SUN_1006; 5'/3'-nucleotidase: surE; 5'-nucleotidase / UDP-sugar diphosphatase: SUN_0890, SUN_2036.
  dGMP <=> dGDP. ATP + dGMP <=> ADP + dGDP (R02090, EC 2.7.4.8). Catalysed by guanylate kinase: gmk.
  N6-Succino-2-amino-2'-deoxyadenylate => dZMP. N6-Succino-2-amino-2'-deoxyadenylate <=> dZMP + Fumarate (R12851, EC 4.3.2.2). Catalysed by adenylosuccinate lyase: SUN_2371.
  dZMP => dZDP. dZMP + ATP <=> dZDP + ADP (R12852, EC 2.7.4.8). Catalysed by guanylate kinase: gmk.
  dZDP => dZTP. dZDP + ATP <=> dZTP + ADP (R12853, EC 2.7.4.6). Catalysed by nucleoside-diphosphate kinase: ndk.
  dGTP => Deoxyguanosine. dGTP + H2O <=> Deoxyguanosine + Triphosphate (R01856, EC 3.1.5.1). Catalysed by dGTPase: SUN_0043.
  GTP => Guanosine 3'-diphosphate 5'-triphosphate. ATP + GTP <=> AMP + Guanosine 3'-diphosphate 5'-triphosphate (R00429, EC 2.7.6.5). Catalysed by GTP diphosphokinase / guanosine-3',5'-bis(diphosphate) 3'-diphosphatase: SUN_1745.
  Guanosine 3'-diphosphate 5'-triphosphate <=> Guanosine 3',5'-bis(diphosphate). Guanosine 3'-diphosphate 5'-triphosphate + H2O <=> Guanosine 3',5'-bis(diphosphate) + Orthophosphate (R03409, EC 3.6.1.11, 3.6.1.40). Catalysed by exopolyphosphatase / guanosine-5'-triphosphate,3'-diphosphate pyrophosphatase: SUN_1826, SUN_1985.
  Guanosine 3',5'-bis(diphosphate) <=> GDP. Guanosine 3',5'-bis(diphosphate) + H2O <=> GDP + Diphosphate (R00336, EC 3.1.7.2). Catalysed by GTP diphosphokinase / guanosine-3',5'-bis(diphosphate) 3'-diphosphatase: SUN_1745.
  GTP => 3',5'-Cyclic GMP. GTP <=> 3',5'-Cyclic GMP + Diphosphate (R00434, EC 4.6.1.1). Catalysed by adenylate cyclase: SUN_1191, SUN_1855.
  3',5'-Cyclic GMP => GMP. 3',5'-Cyclic GMP + H2O <=> GMP (R01234, EC 3.1.4.17). Catalysed by 3',5'-cyclic-nucleotide phosphodiesterase: SUN_1876.
  GTP => dGTP. GTP + Formate <=> dGTP + CO2 + H2O (R11633, EC 1.1.98.6). Catalysed by ribonucleoside-triphosphate reductase (formate): nrdD.
  IDP <=> ITP. ATP + IDP <=> ADP + ITP (R00722, EC 2.7.4.6). Catalysed by nucleoside-diphosphate kinase: ndk.
  ITP => IMP. ITP + H2O <=> IMP + Diphosphate (R00720, EC 3.6.1.66). Catalysed by XTP/dITP diphosphohydrolase: SUN_0168.
  alpha-D-Ribose 1-phosphate <=> D-Ribose 5-phosphate (R01057, EC 5.4.2.2). Catalysed by phosphoglucomutase: pgm (SUN_1277); phosphomannomutase / phosphoglucomutase: cpsG (SUN_1934).
  XTP => Xanthosine 5'-phosphate. XTP + H2O <=> Xanthosine 5'-phosphate + Diphosphate (R02720, EC 3.6.1.66). Catalysed by XTP/dITP diphosphohydrolase: SUN_0168.
  dIDP <=> dITP. ATP + dIDP <=> ADP + dITP (R03530, EC 2.7.4.6). Catalysed by nucleoside-diphosphate kinase: ndk.
  dITP => 2'-Deoxyinosine 5'-phosphate. dITP + H2O <=> 2'-Deoxyinosine 5'-phosphate + Diphosphate (R03531, EC 3.6.1.66). Catalysed by XTP/dITP diphosphohydrolase: SUN_0168.
  2',3'-Cyclic AMP => 3'-AMP. 2',3'-Cyclic AMP + H2O <=> 3'-AMP (R03537, EC 3.1.4.16). Catalysed by 2',3'-cyclic-nucleotide 2'-phosphodiesterase: SUN_2047.
  3'-AMP => Adenosine. 3'-AMP + H2O <=> Adenosine + Orthophosphate (R01562, EC 3.1.3.6). Catalysed by 5'/3'-nucleotidase: surE.
  2',3'-Cyclic GMP => Guanosine 3'-phosphate. 2',3'-Cyclic GMP + H2O <=> Guanosine 3'-phosphate (R05135, EC 3.1.4.16). Catalysed by 2',3'-cyclic-nucleotide 2'-phosphodiesterase: SUN_2047.
  Guanosine 3'-phosphate => Guanosine. Guanosine 3'-phosphate + H2O <=> Guanosine + Orthophosphate (R02148, EC 3.1.3.6). Catalysed by 5'/3'-nucleotidase: surE.
  Sulfate => Adenylyl sulfate. ATP + Sulfate <=> Diphosphate + Adenylyl sulfate (R00529, EC 2.7.7.4). Catalysed by sulfate adenylyltransferase subunit 1: cysN (SUN_1721); sulfate adenylyltransferase subunit 2: cysD (SUN_1722); sulfate adenylyltransferase: SUN_0520.
  Adenylyl sulfate => 3'-Phosphoadenylyl sulfate. ATP + Adenylyl sulfate <=> ADP + 3'-Phosphoadenylyl sulfate (R00509, EC 2.7.1.25). Catalysed by adenylylsulfate kinase: cysC (SUN_1719), SUN_1720.

## Modules complete in this genome
  Adenine ribonucleotide biosynthesis, IMP => ADP,ATP (M00049)
  Guanine ribonucleotide biosynthesis, IMP => GDP,GTP (M00050)
  Deoxyribonucleotide biosynthesis, ADP/GDP/CDP/UDP => dATP/dGTP/dCTP/dUTP (M00053)
  PRPP biosynthesis, ribose-5P => PRPP (M00005)
